Plant cellulose biosynthesis in Digitaria exilis

Class: Glycan metabolism. Proteins placed by automatic annotation (unreviewed entries).

Member: cellulose synthase (UDP-forming) (EC 2.4.1.12). Genes: HU200_058905 (A0A835A8A0), HU200_049433 (A0A835AV90), HU200_042714 (A0A835B5J8), HU200_040968 (A0A835B7Q6), HU200_037544 (A0A835BD32), HU200_031065 (A0A835BR23), HU200_030100 (A0A835BSW3), HU200_066382 (A0A835DWN8), HU200_055699 (A0A835E1I8), HU200_059899 (A0A835E2S9), HU200_058882 (A0A835E3S8), HU200_040779 (A0A835EI34), HU200_042731 (A0A835EI73), HU200_029892 (A0A835EU71), HU200_022202 (A0A835EYL4), HU200_020607 (A0A835F2F0), HU200_019533 (A0A835F3F6), HU200_015666 (A0A835F8I2), HU200_015843 (A0A835F9N8), HU200_010965 (A0A835FGR7), HU200_003135 (A0A835FUN5)
  [(1->4)-beta-D-glucosyl](n) + UDP-alpha-D-glucose = [(1->4)-beta-D-glucosyl](n+1) + UDP + H(+) [RHEA:19929]
